Fatty acid beta-oxidation in Teichococcus aestuarii

Class: Lipid metabolism. Proteins placed by automatic annotation (unreviewed entries).

Member: 3-hydroxyacyl-CoA dehydrogenase (EC 1.1.1.35). Genes: CR165_03595 (A0A2U1V7U9)
  a (3S)-3-hydroxyacyl-CoA + NAD(+) = a 3-oxoacyl-CoA + NADH + H(+) [RHEA:22432]
